Pathway: Novobiocin biosynthesis - Geobacillus kaustophilus
KEGG pathway gka00401
Organism: Geobacillus kaustophilus (Prokaryotes > Bacteria > Bacilli > Geobacillus)
Derived from the reference map by orthology, which does not show that the pathway is active here.
Class: Metabolism > Biosynthesis of other secondary metabolites

Reactions
  L-Tyrosine <=> 3-(4-Hydroxyphenyl)pyruvate. L-Tyrosine + 2-Oxoglutarate <=> 3-(4-Hydroxyphenyl)pyruvate + L-Glutamate (R00734, EC 2.6.1.1, 2.6.1.9). Catalysed by aspartate aminotransferase: GK2172; histidinol-phosphate aminotransferase: hisC (GK2198).
  Prephenate => 3-(4-Hydroxyphenyl)pyruvate. Prephenate + NAD+ <=> 3-(4-Hydroxyphenyl)pyruvate + CO2 + NADH + H+ (R01728, EC 1.3.1.12). Catalysed by prephenate dehydrogenase: tyrA (GK2197).
